Organism: Lotus japonicus
Source: MapMan bin assignment (PLAZA 5.0)

Bridging factor (2):
Lj2g0014181 Lj1g0026695

Retrotranslocase (2):
Lj4g0006706, Lj6g0017642

MapMan bin: Protein homeostasis > ubiquitin-proteasome system > membrane-associated protein degradation > ER-associated protein degradation (ERAD) > substrate extraction
Identifier: 19.2.4.2.2
Parent bin: Protein homeostasis > ubiquitin-proteasome system > membrane-associated protein degradation > ER-associated protein degradation (ERAD)
Child terms with annotated genes: Protein homeostasis > ubiquitin-proteasome system > membrane-associated protein degradation > ER-associated protein degradation (ERAD) > substrate extraction > substrate-to-CDC48 bridging factor (PUX1) (2); Protein homeostasis > ubiquitin-proteasome system > membrane-associated protein degradation > ER-associated protein degradation (ERAD) > substrate extraction > membrane protein retrotranslocase (DFM1) (2)
